Protein modification > lipidation > glycophosphatidylinositol (GPI) anchor addition > GPI transamidase complex > component PIG-T
Marchantia polymorpha, MapMan bin assignment (MapMan store resource 538)

Identifier: 18.3.4.2.3
Parent bin: Protein modification > lipidation > glycophosphatidylinositol (GPI) anchor addition > GPI transamidase complex

Genes assigned to this bin (1):
- mapoly0173s0012
